A KEGG organism pathway
Organism: Sphingobacterium paramultivorum (Prokaryotes > Bacteria > Bacteroidota > Sphingobacterium)
Genes are placed on KEGG's reference pathway by orthology. The organism may not use every step.
Only part of this genome's gene assignments is listed here.

Genes:
rplK (HS960_16205): large subunit ribosomal protein L11 [K02867]
rplN (HS960_18300): large subunit ribosomal protein L14 [K02874]
rplP (HS960_18315): large subunit ribosomal protein L16 [K02878]
rplX (HS960_18295): large subunit ribosomal protein L24 [K02895]
rplC (HS960_18350): large subunit ribosomal protein L3 [K02906]
rpmG (HS960_20420): large subunit ribosomal protein L33 [K02913]
rpmH (HS960_15510): large subunit ribosomal protein L34 [K02914]
rpmJ (HS960_18235): large subunit ribosomal protein L36 [K02919]
rpsA (HS960_15455): small subunit ribosomal protein S1 [K02945]
rpsN (HS960_18285): small subunit ribosomal protein S14 [K02954]
rpsS (HS960_18330): small subunit ribosomal protein S19 [K02965]
rpsB (HS960_24325): small subunit ribosomal protein S2 [K02967]
rpsG (HS960_24575): small subunit ribosomal protein S7 [K02992]
rpsH (HS960_18280): small subunit ribosomal protein S8 [K02994]

This pathway is Ribosome - Sphingobacterium paramultivorum.
KEGG pathway spay03010
Class: Genetic Information Processing > Translation
